D-alanine biosynthesis in Leptospira idonii

Class: Amino-acid biosynthesis. Proteins placed by automatic annotation (unreviewed entries).

Sub-pathway: D-alanine from L-alanine
Step 1 of 1: alanine racemase (EC 5.1.1.1). Genes: alr (EHS15_07260, A0A4R9M480)
  L-alanine = D-alanine [RHEA:20249]
